# Biotin metabolism - Aliivibrio wodanis
KEGG pathway awd00780
Organism: Aliivibrio wodanis (Prokaryotes > Bacteria > other Gammaproteobacteria > Aliivibrio)
The steps and any description are KEGG's general ones. This genome's genes are matched to them by orthology.
Class: Metabolism > Metabolism of cofactors and vitamins

Biotin (vitamin H or vitamin B7) is the essential cofactor of biotin-dependent carboxylases, such as pyruvate carboxylase and acetyl-CoA carboxylase. Mammals cannot synthesize biotin, while in bacteria, fungi, and plants it is synthesized from pimelate thioester through different pathways. In E. coli and many organisms, pimelate thioester is derived from malonyl-ACP. The pathway starts with the methylation to malonyl-ACP methyl ester, followed by the fatty acid chain elongation cycle to form pimeloyl-ACP methyl ester, which is then demethylated to form pimeloyl-ACP. Pimeloyl-ACP is converted to biotin through the final four steps in the biotin bicyclic ring assembly, which are conserved among biotin-producing organisms. In B. subtilis, biotin is derived from pimeloyl-ACP formed by oxidative cleavage of long-chain acyl-ACPs. Some bacteria synthesize biotin from pimeloyl-CoA derived from pimelate. Biotin is covalently attached to biotin-dependent carboxylase by biotin protein ligase, also known as holocarboxylase synthase in mammals, to form an active holocarboxylase. After degradation of the biotinylated carboxylase into biocytin, it is further degraded by biotinidase to release free biotin, which is recycled in holocarboxylase synthesis. Biotin is catabolized by beta-oxidation of the valeric acid side chain or oxidation of sulfur in the heterocyclic ring.

## Biotin biosynthesis, pimeloyl-ACP/CoA => biotin (module M00123, complete in this genome)
Step 1: Pimeloyl-[acyl-carrier protein] => 8-Amino-7-oxononanoate. Pimeloyl-[acyl-carrier protein] + L-Alanine <=> 8-Amino-7-oxononanoate + Acyl-carrier protein + CO2 (R10124, EC 2.3.1.47). Catalysed by 8-amino-7-oxononanoate synthase: bioF (AWOD_II_0837).
Step 2: New starting compound: Pimeloyl-CoA => 8-Amino-7-oxononanoate. Pimeloyl-CoA + L-Alanine <=> 8-Amino-7-oxononanoate + CoA + CO2 (R03210, EC 2.3.1.47). Catalysed by 8-amino-7-oxononanoate synthase: bioF.
Step 3: 8-Amino-7-oxononanoate => 7,8-Diaminononanoate. S-Adenosyl-L-methionine + 8-Amino-7-oxononanoate <=> S-Adenosyl-4-methylthio-2-oxobutanoate + 7,8-Diaminononanoate (R03231, EC 2.6.1.62). Catalysed by adenosylmethionine---8-amino-7-oxononanoate aminotransferase: bioA (AWOD_II_0839).
Step 4: 7,8-Diaminononanoate => Dethiobiotin. ATP + 7,8-Diaminononanoate + CO2 <=> ADP + Orthophosphate + Dethiobiotin (R03182, EC 6.3.3.3). Catalysed by dethiobiotin synthetase: bioD (AWOD_II_0835).
Step 5: Dethiobiotin => Biotin. Dethiobiotin + Sulfur donor + 2 S-Adenosyl-L-methionine + 2 e- + 2 H+ <=> Biotin + 2 L-Methionine + 2 5'-Deoxyadenosine (R01078, EC 2.8.1.6). Catalysed by biotin synthase: bioB (AWOD_II_0838).

## Pimeloyl-ACP biosynthesis, BioC-BioH pathway, malonyl-ACP => pimeloyl-ACP (module M00572, partly present)
Step 1: Malonyl-[acyl-carrier protein] => Malonyl-[acp] methyl ester. S-Adenosyl-L-methionine + Malonyl-[acyl-carrier protein] <=> S-Adenosyl-L-homocysteine + Malonyl-[acp] methyl ester (R09543, EC 2.1.1.197). Catalysed by malonyl-CoA O-methyltransferase: bioC (AWOD_II_0836).
Step 2: Malonyl-[acp] methyl ester => 3-Ketoglutaryl-[acp] methyl ester. Malonyl-[acp] methyl ester + Malonyl-[acyl-carrier protein] <=> 3-Ketoglutaryl-[acp] methyl ester + CO2 + Acyl-carrier protein (R10115, EC 2.3.1.179, 2.3.1.41). Catalysed by 3-oxoacyl-[acyl-carrier-protein] synthase I: AWOD_I_0823, fabB (AWOD_I_1818); 3-oxoacyl-[acyl-carrier-protein] synthase II: fabF (AWOD_I_0826), fabF (AWOD_I_1861).
Step 3: 3-Ketoglutaryl-[acp] methyl ester => 3-Hydroxyglutaryl-[acp] methyl ester. 3-Ketoglutaryl-[acp] methyl ester + NADPH + H+ <=> 3-Hydroxyglutaryl-[acp] methyl ester + NADP+ (R10116, EC 1.1.1.100). Catalysed by 3-oxoacyl-[acyl-carrier protein] reductase: fabG (AWOD_I_0825), fabG (AWOD_I_1863).
Step 4: 3-Hydroxyglutaryl-[acp] methyl ester => Enoylglutaryl-[acp] methyl ester. 3-Hydroxyglutaryl-[acp] methyl ester <=> Enoylglutaryl-[acp] methyl ester + H2O (R10117, EC 4.2.1.59). Catalysed by 3-hydroxyacyl-[acyl-carrier-protein] dehydratase: fabZ (AWOD_I_2069).
Step 5: Enoylglutaryl-[acp] methyl ester => Glutaryl-[acp] methyl ester. Reaction R10118. No gene is listed for this step.
Step 6: Glutaryl-[acp] methyl ester => 3-Ketopimeloyl-[acp] methyl ester. Glutaryl-[acp] methyl ester + Malonyl-[acyl-carrier protein] <=> 3-Ketopimeloyl-[acp] methyl ester + CO2 + Acyl-carrier protein (R10119, EC 2.3.1.179, 2.3.1.41). Catalysed by 3-oxoacyl-[acyl-carrier-protein] synthase I: AWOD_I_0823, fabB; 3-oxoacyl-[acyl-carrier-protein] synthase II: fabF.
Step 7: 3-Ketopimeloyl-[acp] methyl ester => 3-Hydroxypimeloyl-[acp] methyl ester. 3-Ketopimeloyl-[acp] methyl ester + NADPH + H+ <=> 3-Hydroxypimeloyl-[acp] methyl ester + NADP+ (R10120, EC 1.1.1.100). Catalysed by 3-oxoacyl-[acyl-carrier protein] reductase: fabG.
Step 8: 3-Hydroxypimeloyl-[acp] methyl ester => Enoylpimeloyl-[acp] methyl ester. 3-Hydroxypimeloyl-[acp] methyl ester <=> Enoylpimeloyl-[acp] methyl ester + H2O (R10121, EC 4.2.1.59). Catalysed by 3-hydroxyacyl-[acyl-carrier-protein] dehydratase: fabZ.
Step 9: Enoylpimeloyl-[acp] methyl ester => Pimeloyl-[acyl-carrier protein] methyl ester. Reaction R10122. No gene is listed for this step.
Step 10: Pimeloyl-[acyl-carrier protein] methyl ester => Pimeloyl-[acyl-carrier protein]. Pimeloyl-[acyl-carrier protein] methyl ester + H2O <=> Pimeloyl-[acyl-carrier protein] + Methanol (R09725, EC 3.1.1.85). Catalysed by pimeloyl-[acyl-carrier protein] methyl ester esterase: bioH (AWOD_I_0116).

## Further reactions
* 8-Amino-7-(carboxyamino)nonanoate => Dethiobiotin. 8-Amino-7-(carboxyamino)nonanoate + ATP <=> Dethiobiotin + ADP + Orthophosphate (R12934, EC 6.3.3.3). Catalysed by dethiobiotin synthetase: bioD.

## Modules complete in this genome
* Biotin biosynthesis, pimeloyl-ACP/CoA => biotin (M00123)
